Amino acid metabolism > biosynthesis > glutamate family > histidine > ATP phosphoribosyl transferase
Brassica napus, MapMan bin assignment (PLAZA 5.0)

Identifier: 4.1.1.2.2
Parent bin: Amino acid metabolism > biosynthesis > glutamate family > histidine

Genes assigned to this bin (8):
C01p35730 A09p18570 A03p66520 C05p07880 A06p06470 A01p28170 C04p26910 C09p23190
